Succinyl-CoA degradation in Stemphylium lycopersici

Class: Ketone metabolism. Proteins placed by automatic annotation (unreviewed entries).

Sub-pathway: acetoacetyl-CoA from succinyl-CoA
Step 1 of 1: 3-oxoacid CoA-transferase (EC 2.8.3.5). Genes: DDE83_003006 (A0A364N951), DDE83_000791 (A0A364NET0)
  a 3-oxo acid + succinyl-CoA = a 3-oxoacyl-CoA + succinate [RHEA:24564]
